# Protein homeostasis > protein quality control > ribosome-associated chaperone activities > NAC chaperone heterodimer

Organism: Phyllostachys edulis
Source: MapMan bin assignment (PLAZA 5.0)

Protein homeostasis > protein quality control > ribosome-associated chaperone activities > NAC chaperone heterodimer > subunit alpha (5):
- PH02Gene00907
- PH02Gene10433
- PH02Gene13360
- PH02Gene29900
- PH02Gene43150

Protein homeostasis > protein quality control > ribosome-associated chaperone activities > NAC chaperone heterodimer > subunit beta (6):
- PH02Gene22417
- PH02Gene08886
- PH02Gene00973
- PH02Gene11622
- PH02Gene08390
- PH02Gene11621

Identifier: 19.1.2.1
Parent bin: Protein homeostasis > protein quality control > ribosome-associated chaperone activities
Child terms with annotated genes: Protein homeostasis > protein quality control > ribosome-associated chaperone activities > NAC chaperone heterodimer > subunit alpha (5); Protein homeostasis > protein quality control > ribosome-associated chaperone activities > NAC chaperone heterodimer > subunit beta (6)
